AMP biosynthesis via de novo pathway in Nonomuraea dietziae

Class: Purine metabolism. Proteins placed by automatic annotation (unreviewed entries).

Sub-pathway: AMP from IMP
Step 1 of 2: adenylosuccinate synthase (EC 6.3.4.4). Genes: purA (FHR33_005198, A0A7W5YCH5)
  IMP + L-aspartate + GTP = N(6)-(1,2-dicarboxyethyl)-AMP + GDP + phosphate + 2 H(+) [RHEA:15753]
Step 2 of 2: adenylosuccinate lyase (EC 4.3.2.2). Genes: FHR33_000862 (A0A7W5YLA0)
  (2S)-2-[5-amino-1-(5-phospho-beta-D-ribosyl)imidazole-4-carboxamido]succinate = 5-amino-1-(5-phospho-beta-D-ribosyl)imidazole-4-carboxamide + fumarate [RHEA:23920]
  N(6)-(1,2-dicarboxyethyl)-AMP = fumarate + AMP [RHEA:16853]
